Organism: Wohlfahrtiimonas chitiniclastica BM-Y, genome GCF_030062115.1 (Gammaproteobacteria); 10 of 12 orthologous groups of one pathway present.

- ModA, ABC-type molybdate transport system, periplasmic component (COG0725): PE074_RS07340 (WP_063454916.1, 247 aa), PE074_RS08110 (WP_063454994.1, 249 aa)
- ModB, ABC-type molybdate transport system, permease component (COG4149): PE074_RS07335 (WP_063454915.1, 222 aa)
- MoaA, GTP 3',8-cyclase MoaA (COG2896; EC 4.1.99.22): PE074_RS04240 (WP_008315835.1, 325 aa), PE074_RS08960 (WP_008315137.1, 337 aa)
  GTP + AH2 + S-adenosyl-L-methionine = (8S)-3',8-cyclo-7,8-dihydroguanosine 5'-triphosphate + 5'-deoxyadenosine + L-methionine + A + H(+)
- MoaC, Molybdenum cofactor biosynthesis enzyme MoaC (COG0315; EC 4.6.1.17): PE074_RS01485 (WP_063455323.1, 161 aa)
  (8S)-3',8-cyclo-7,8-dihydroguanosine 5'-triphosphate = cyclic pyranopterin phosphate + diphosphate
- MoaE, Molybdopterin synthase catalytic subunit MoaE (COG0314; EC 2.8.1.12): PE074_RS02955 (WP_063455455.1, 152 aa)
  2 [molybdopterin-synthase sulfur-carrier protein]-C-terminal-Gly-aminoethanethioate + cyclic pyranopterin phosphate + H2O = molybdopterin + 2 [molybdopterin-synthase sulfur-carrier protein]-C-terminal Gly-Gly + 2 H(+)
- MoaD, Molybdopterin synthase sulfur carrier subunit MoaD (COG1977; EC 2.8.1.12): PE074_RS02950 (WP_018122382.1, 82 aa)
  2 [molybdopterin-synthase sulfur-carrier protein]-C-terminal-Gly-aminoethanethioate + cyclic pyranopterin phosphate + H2O = molybdopterin + 2 [molybdopterin-synthase sulfur-carrier protein]-C-terminal Gly-Gly + 2 H(+)
- MobA, Molybdopterin-guanine dinucleotide biosynthesis protein A (COG0746; EC 2.7.7.77): PE074_RS02960 (WP_063455456.1, 199 aa)
  Mo-molybdopterin + GTP + H(+) = Mo-molybdopterin guanine dinucleotide + diphosphate
- ThiF, Molybdopterin biosynthesis adenylyltransferase (COG0476; EC 2.7.7.80): PE074_RS01925 (WP_258091064.1, 342 aa), PE074_RS08545 (WP_063455033.1, 253 aa)
  [molybdopterin-synthase sulfur-carrier protein]-C-terminal Gly-Gly + ATP + H(+) = [molybdopterin-synthase sulfur-carrier protein]-C-terminal Gly-Gly-AMP + diphosphate
- MoeA, Molybdopterin Mo-transferase (COG0303; EC 2.10.1.1): PE074_RS02965 (WP_063455457.1, 393 aa)
  adenylyl-molybdopterin + molybdate = Mo-molybdopterin + AMP + H(+)
- MoaB, Molybdopterin adenylyltransferase MoaB/MogA (COG0521; EC 2.7.7.75): PE074_RS02730 (WP_063455434.1, 187 aa)
  molybdopterin + ATP + H(+) = adenylyl-molybdopterin + diphosphate
Not found in this genome: ModC (COG4148), MobB (COG1763)

Pathway or system: Molybdopterin biosynthesis.
